Pathway: Pyruvate metabolism - Mariniflexile litorale
KEGG pathway mlil00620
Organism: Mariniflexile litorale (Prokaryotes > Bacteria > Bacteroidota > Mariniflexile)
Derived from the reference map by orthology, which does not show that the pathway is active here.
Only part of this genome's gene assignments is listed here.
Class: Metabolism > Carbohydrate metabolism

Pyruvate oxidation, pyruvate => acetyl-CoA (module M00307, complete in this genome):
Step 1: Pyruvate + Thiamin diphosphate => 2-(alpha-Hydroxyethyl)thiamine diphosphate. Pyruvate + Thiamin diphosphate <=> 2-(alpha-Hydroxyethyl)thiamine diphosphate + CO2 (R00014, EC 1.2.4.1). Catalysed by pyruvate dehydrogenase E1 component subunit alpha: pdhA (QLS71_009960); pyruvate dehydrogenase E1 component subunit beta: QLS71_004750.
Step 2: 2-(alpha-Hydroxyethyl)thiamine diphosphate + Enzyme N6-(lipoyl)lysine <=> [Dihydrolipoyllysine-residue acetyltransferase] S-acetyldihydrolipoyllysine + Thiamin diphosphate (R03270, EC 1.2.4.1). Catalysed by pyruvate dehydrogenase E1 component subunit alpha: pdhA; pyruvate dehydrogenase E1 component subunit beta: QLS71_004750.
Step 3: [Dihydrolipoyllysine-residue acetyltransferase] S-acetyldihydrolipoyllysine <=> Acetyl-CoA + Enzyme N6-(dihydrolipoyl)lysine. Acetyl-CoA + Enzyme N6-(dihydrolipoyl)lysine <=> CoA + [Dihydrolipoyllysine-residue acetyltransferase] S-acetyldihydrolipoyllysine (R02569, EC 2.3.1.12). Catalysed by pyruvate dehydrogenase E2 component (dihydrolipoyllysine-residue acetyltransferase): QLS71_009965.
* Alternative to steps 1-3: Pyruvate => Acetyl-CoA. Pyruvate + CoA + NAD+ <=> Acetyl-CoA + CO2 + NADH + H+ (R00209, EC 1.2.1.104). Catalysed by pyruvate dehydrogenase E1 component subunit alpha: pdhA; pyruvate dehydrogenase E1 component subunit beta: QLS71_004750; dihydrolipoyl dehydrogenase: lpdA (QLS71_017240), lpdA (QLS71_017730); pyruvate dehydrogenase E2 component (dihydrolipoyllysine-residue acetyltransferase): QLS71_009965.
Step 4: Enzyme N6-(dihydrolipoyl)lysine <=> Enzyme N6-(lipoyl)lysine. Enzyme N6-(dihydrolipoyl)lysine + NAD+ <=> Enzyme N6-(lipoyl)lysine + NADH + H+ (R07618, EC 1.8.1.4). Catalysed by dihydrolipoyl dehydrogenase: lpdA.

Phosphate acetyltransferase-acetate kinase pathway, acetyl-CoA => acetate (module M00579, complete in this genome):
Step 1: Acetyl-CoA <=> Acetyl phosphate. Acetyl-CoA + Orthophosphate <=> CoA + Acetyl phosphate (R00230, EC 2.3.1.8). Catalysed by phosphate acetyltransferase: pta (QLS71_004465).
Step 2: Acetyl phosphate <=> Acetate. ATP + Acetate <=> ADP + Acetyl phosphate (R00315, EC 2.7.2.1). Catalysed by acetate kinase: QLS71_004470.

CAM (Crassulacean acid metabolism), dark (module M00168, complete in this genome):
Step 1: Phosphoenolpyruvate + CO2 => Oxaloacetate. Orthophosphate + Oxaloacetate <=> H2O + Phosphoenolpyruvate + CO2 (R00345, EC 4.1.1.31). Catalysed by phosphoenolpyruvate carboxylase: QLS71_008200.
Step 2: Oxaloacetate <=> (S)-Malate. (S)-Malate + NAD+ <=> Oxaloacetate + NADH + H+ (R00342, EC 1.1.1.37). Catalysed by malate dehydrogenase: mdh (QLS71_003345).

Further reactions:
* (S)-Malate <=> Pyruvate + CO2. (S)-Malate + NADP+ <=> Pyruvate + CO2 + NADPH + H+ (R00216, EC 1.1.1.40). Catalysed by malate dehydrogenase (oxaloacetate-decarboxylating)(NADP+): QLS71_008825.
* Phosphoenolpyruvate => Pyruvate. ATP + Pyruvate <=> ADP + Phosphoenolpyruvate (R00200, EC 2.7.1.40). Catalysed by pyruvate kinase: pyk (QLS71_007665).
* Acetate <=> Acetyl adenylate. ATP + Acetate <=> Diphosphate + Acetyl adenylate (R00316, EC 6.2.1.1). Catalysed by acetyl-CoA synthetase: acs (QLS71_018400).
* Acetyl adenylate <=> Acetyl-CoA. Acetyl adenylate + CoA <=> AMP + Acetyl-CoA (R00236, EC 6.2.1.1). Catalysed by acetyl-CoA synthetase: acs.
* Acetyl-CoA => Acetoacetyl-CoA. 2 Acetyl-CoA <=> CoA + Acetoacetyl-CoA (R00238, EC 2.3.1.9). Catalysed by acetyl-CoA C-acetyltransferase: QLS71_000060.
* Pyruvate => Oxaloacetate. ATP + Pyruvate + HCO3- <=> ADP + Orthophosphate + Oxaloacetate (R00344, EC 6.4.1.1). Catalysed by pyruvate carboxylase: QLS71_009840.
* Acetyl-CoA => Malonyl-CoA. ATP + Acetyl-CoA + HCO3- <=> ADP + Orthophosphate + Malonyl-CoA (R00742, EC 6.4.1.2). Catalysed by acetyl-CoA carboxylase, biotin carboxylase subunit: accC (QLS71_007250); acetyl-CoA carboxylase carboxyl transferase subunit alpha: QLS71_001170; acetyl-CoA carboxylase carboxyl transferase subunit beta: accD (QLS71_003520); acetyl-CoA carboxylase biotin carboxyl carrier protein: accB (QLS71_007245).
* Acetyl-CoA => alpha-Isopropylmalate. alpha-Isopropylmalate + CoA <=> Acetyl-CoA + 3-Methyl-2-oxobutanoic acid + H2O (R01213, EC 2.3.3.13). Catalysed by 2-isopropylmalate synthase: QLS71_004585.
* Oxaloacetate <=> Phosphoenolpyruvate. ATP + Oxaloacetate <=> ADP + Phosphoenolpyruvate + CO2 (R00341, EC 4.1.1.49). Catalysed by phosphoenolpyruvate carboxykinase (ATP): pckA (QLS71_005315), pckA (QLS71_018515).
* Phosphoenolpyruvate => Pyruvate. Nucleoside triphosphate + Pyruvate <=> NDP + Phosphoenolpyruvate (R02320, EC 2.7.1.40). Catalysed by pyruvate kinase: pyk.
* Oxaloacetate => Pyruvate. Oxaloacetate + 2 Sodium cation <=> Pyruvate + CO2 + 2 Sodium cation (R12212, EC 7.2.4.2). Catalysed by carboxybiotin decarboxylase: QLS71_009770.
* (S)-Malate <=> Fumarate. (S)-Malate <=> Fumarate + H2O (R01082, EC 4.2.1.2). Catalysed by fumarate hydratase, class II: fumC (QLS71_017955).
* (S)-Lactate => Pyruvate. (S)-Lactate + 2 Ferricytochrome c <=> Pyruvate + 2 Ferrocytochrome c + 2 H+ (R00196, EC 1.1.2.3). Catalysed by L-lactate dehydrogenase (cytochrome): QLS71_012035.
* Acetaldehyde <=> Acetate. Acetaldehyde + NAD+ + H2O <=> Acetate + NADH + H+ (R00710, EC 1.2.1.3). Catalysed by aldehyde dehydrogenase (NAD+): QLS71_017110.
* Methylglyoxal <=> (S)-Lactaldehyde. (S)-Lactaldehyde + NADP+ <=> Methylglyoxal + NADPH + H+ (R02260, EC 1.1.1.283). Catalysed by methylglyoxal/glyoxal reductase: QLS71_018890.
* (R)-S-Lactoylglutathione <=> Methylglyoxal. (R)-S-Lactoylglutathione <=> Glutathione + Methylglyoxal (R02530, EC 4.4.1.5). Catalysed by lactoylglutathione lyase: QLS71_011805.

Modules complete in this genome:
* Phosphate acetyltransferase-acetate kinase pathway, acetyl-CoA => acetate (M00579)
* CAM (Crassulacean acid metabolism), dark (M00168)
* Pyruvate oxidation, pyruvate => acetyl-CoA (M00307)
